Glyoxylate cycle in Sphaerosporella brunnea

Class: Carbohydrate metabolism. Proteins placed by automatic annotation (unreviewed entries).

Sub-pathway: (S)-malate from isocitrate
Step 2 of 2: malate synthase (EC 2.3.3.9). Genes: FN846DRAFT_176212 (A0A5J5EPU2)
  glyoxylate + acetyl-CoA + H2O = (S)-malate + CoA + H(+) [RHEA:18181]
